A KEGG organism pathway
Organism: Pedobacter gandavensis (Prokaryotes > Bacteria > Bacteroidota > Pedobacter)
Genes are placed on KEGG's reference pathway by orthology. The organism may not use every step.

Reactions:
3-Hydroxy-3-(4-methylpent-3-en-1-yl)glutaryl-CoA => 7-Methyl-3-oxo-6-octenoyl-CoA. 3-Hydroxy-3-(4-methylpent-3-en-1-yl)glutaryl-CoA <=> 7-Methyl-3-oxo-6-octenoyl-CoA + Acetate (R08090, EC 4.1.3.4). Catalysed by hydroxymethylglutaryl-CoA lyase: QG516_20175.
7-Methyl-3-oxo-6-octenoyl-CoA => 5-Methylhex-4-enoyl-CoA. 7-Methyl-3-oxo-6-octenoyl-CoA + CoA <=> 5-Methylhex-4-enoyl-CoA + Acetyl-CoA (R08091, EC 2.3.1.16). Catalysed by acetyl-CoA acyltransferase: QG516_12380.
5-Methyl-3-oxo-4-hexenoyl-CoA => 3-Methylcrotonyl-CoA. 5-Methyl-3-oxo-4-hexenoyl-CoA + CoA <=> 3-Methylcrotonyl-CoA + Acetyl-CoA (R08095, EC 2.3.1.16). Catalysed by acetyl-CoA acyltransferase: QG516_12380.

The pathway described above: Pinene, camphor and geraniol degradation - Pedobacter gandavensis
KEGG pathway pgj00907
Class: Metabolism > Metabolism of terpenoids and polyketides
